# Protein homeostasis > proteolysis > serine-type peptidase activities > S1-class protease (Deg)

Organism: Eragrostis curvula
Source: MapMan bin assignment (PLAZA 5.0)

Genes assigned to this bin (14):
EJB05_53484, EJB05_45514, EJB05_19730, EJB05_00312, EJB05_35539, EJB05_19744, EJB05_28544, EJB05_33915, EJB05_37712, EJB05_50810, EJB05_37642, EJB05_36476, EJB05_36224, EJB05_19995

Identifier: 19.4.2.3
Parent bin: Protein homeostasis > proteolysis > serine-type peptidase activities
